Acyl-CoA synthetase pathway

Organism: Ananas comosus
Source: Plant Reactome R-ACO-1119623

Inferred computationally, by protein orthology, from the curated rice pathway; names of forms and residue numbers follow that pathway's proteins.

Part of: Fatty acid and lipid metabolism

Steps:

(1) a fatty acid+coenzyme A+ATP->a fatty acyl CoA+diphosphate+AMP
a fatty acid + CoA-SH + ATP → FACoA + PPi + AMP
Location: cytosol
Enzyme or catalyst: Long-chain-fatty-acid--CoA ligase., long-chain fatty acid-CoA ligase activity (EC 6.2.1.3)
Where:
  a fatty acid = fatty acid
  CoA-SH = coenzyme A(4-)
  FACoA = fatty acyl-CoA(4-)
  Long-chain-fatty-acid--CoA ligase. = any of Homologues of Long-chain-fatty-acid--CoA ligase (LOC_OS12G07110.1), Homologues of Long-chain-fatty-acid--CoA ligase (LOC_OS05G25310.1)
  Homologues of Long-chain-fatty-acid--CoA ligase (LOC_OS12G07110.1) = any of Aco014553.1.path1, LOC109723084
  Homologues of Long-chain-fatty-acid--CoA ligase (LOC_OS05G25310.1) = any of Aco028187.1.path1, Aco021185.1.path1

Genes (4): Aco014553.1.path1, Aco021185.1.path1, Aco028187.1.path1, LOC109723084